Protein translocation > peroxisome > importomer translocation system > cargo-receptor system
Brassica rapa, MapMan bin assignment (PLAZA 5.0)

Identifier: 23.4.1.1
Parent bin: Protein translocation > peroxisome > importomer translocation system
Child terms with annotated genes: Protein translocation > peroxisome > importomer translocation system > cargo-receptor system > component Pex5 (2); Protein translocation > peroxisome > importomer translocation system > cargo-receptor system > component Pex7 (2)

Protein translocation > peroxisome > importomer translocation system > cargo-receptor system > component Pex5 (2):
- BraA03t10663Z
- BraA10t43460Z

Protein translocation > peroxisome > importomer translocation system > cargo-receptor system > component Pex7 (2):
BraA08t34477Z, BraA09t39230Z
